Organism: Xenopus tropicalis

Inferred computationally, by protein orthology, from the curated human pathway; names of forms and residue numbers follow that pathway's proteins.

Steps, following the curated links (steps without a link are placed after those that make their inputs):

Step 1. CES1 hydrolyses sacubitril to sacubitrilat
H2O + sacubitril → sacubitrilat + EtOH
Takes place in: cytosol
Enzyme or catalyst: CES1 trimer [lipid droplet], carboxylesterase activity (EC 3.1.1.1)
Where:
  sacubitril = sacubitril [Guide to Pharmacology:7857]
  sacubitrilat = sacubitrilat [Guide to Pharmacology:7858]
  EtOH = ethanol
  CES1 trimer = complex of 3 Ghost homologue of CES1
Evidence (PubMed): 26817948
Next: step 2

Step 2. MME:Zn2+ binds sacubitrilat
sacubitrilat [cytosol] + MME:Zn2+ [plasma membrane] → MME:Zn2+:sacubitrilat [plasma membrane]
Where:
  MME:Zn2+ = complex of MME, Zn2+
  MME:Zn2+:sacubitrilat = complex of sacubitrilat, MME:Zn2+
Evidence (PubMed): 26817948, 2144260, 33824765, 19934029, 25176015, 26990595, 32506827

Step 3. NPPA(124-151) binds NPR1
NPR1 dimer [plasma membrane] + NPPA(124-151) [extracellular region] → NPPA(124-151):NPR1 dimer [plasma membrane]
Where:
  NPR1 dimer = complex of 2 NPR1
  NPPA(124-151):NPR1 dimer = complex of NPR1 dimer, NPPA(124-151)
Evidence (PubMed): 1672777, 25202235

Participating genes (3): mme, nppa, npr1

Pathway: Physiological factors
Reactome R-XTR-5578768; GO: regulation of cardiac conduction (GO:1903779)

Parent pathway: Cardiac conduction

Evidence (PubMed): 25202235